One subsystem of EMBL GEMs Crocinitomix catalasitica ATCC 23190, a genome-scale metabolic model of Crocinitomix catalasitica ATCC 23190: 4 reactions and 3 genes.
The model file names no subsystems; reactions are grouped by the subsystem or pathway that their identifiers have in BiGG, VMH, KEGG or MetaCyc, so a group may be only a fragment of its pathway.

1. Acyl Carrier Protein Synthase, EC 3.6.1.-
   CoA + H2O -> 2 H+ + Pantetheine 4'-phosphate + Adenosine 3',5'-bisphosphate  (cytosol)
   Genes: WP_027419703.1

2. Oxygen Independent coproporphyrinogen-III oxidase
   2 S-Adenosyl-L-methionine + Coproporphyrinogen III + 2 NADPH + 2 Ferredoxin (oxidized form 4:2) -> 2 CO2 + 2 5'-Deoxyadenosine + 2 H+ + 2 L-Methionine + 2 NADP+ + Protoporphyrinogen IX + 2 Ferredoxin (reduced form 4:2)  (cytosol)
   Genes: WP_027421423.1

3. 5,10-methylenetetrahydrofolate reductase (FADH2), EC 1.7.99.5
   FADH2 + H+ + 5,10-Methylenetetrahydrofolate -> 5-Methyltetrahydrofolate + FAD  (cytosol)

4. Phosphopantothenate-cysteine ligase, EC 6.3.2.5
   D-4'-Phosphopantothenate + CTP + L-Cysteine -> N-((R)-4-Phosphopantothenoyl)-L-cysteine + CDP + H+ + Phosphate  (cytosol)
   Genes: WP_027419961.1

Subsystem: Vitamins and Cofactor Biosynthesis